Organism: Himantopus himantopus. Proteins placed by automatic annotation (unreviewed entries).

Sub-pathway: FMN from riboflavin (ATP route)
Step 1 of 1: riboflavin kinase (EC 2.7.1.26). Genes: Rfk_0 (HIMHIM_R04374, A0A7L1KMG8)
  riboflavin + ATP = FMN + ADP + H(+) [RHEA:14357]

Not placed at a step:
Other members. Genes: Rfk_1 (HIMHIM_R05811, A0A7L1L4R9)

Pathway: FMN biosynthesis (cofactor biosynthesis) in Himantopus himantopus.
